Organism: Gossypium hirsutum
Source: MapMan bin assignment (PLAZA 5.0)

Genes assigned to this bin (4):
Gohir.A08G094600, Gohir.A09G047600, Gohir.D08G105800, Gohir.D09G048700

MapMan bin: Cellular respiration > oxidative phosphorylation > NADH dehydrogenase complex > non-core modules > beta subcomplex > component NDUFB10
Identifier: 2.4.1.4.2.8
Parent bin: Cellular respiration > oxidative phosphorylation > NADH dehydrogenase complex > non-core modules > beta subcomplex
